AGORA2 Agrobacterium fabrum str C58: Beta-alanine metabolism
Organism: Agrobacterium fabrum str C58
5 reactions and 12 genes.

1. Aminobutyraldehyde Dehydrogenase, EC 1.2.1.-, 1.2.1.19, 1.2.1.3
   4-Aminobutanal + H2O + NAD+ => 4-Aminobutanoate + 2 H+ + NADH  (cytosol)
   Genes: ATU_RS15740 [Atu3401] or ATU_RS19830 [Atu4241] or ATU_RS24995 [Atu5228] or adh [Atu2224] or ATU_RS10445 [Atu2139] or ATU_RS18455 [Atu3959] or ATU_RS22775 [Atu4849] or ATU_RS18410 [Atu3950]

2. 4-Aminobutyraldehyde:nad[c]+ oxidoreductase, EC 1.2.1.3
   4-Aminobutanal + H2O + NADP+ <=> 4-Aminobutanoate + 2 H+ + NADPH  (cytosol)
   Genes: ATU_RS10445 [Atu2139] or ATU_RS24995 [Atu5228] or adh [Atu2224] or ATU_RS18410 [Atu3950] or ATU_RS22775 [Atu4849] or ATU_RS18455 [Atu3959] or ATU_RS15740 [Atu3401] or ATU_RS19830 [Atu4241]

3. Aspartate 1-Decarboxylase, EC 4.1.1.11, 4.1.1.15
   L-aspartate + H+ => beta-alanine + CO2  (cytosol)
   Genes: 176299.1.3501.peg

4. B-alanine-pyruvate aminotransferase, EC 2.6.1.18
   beta-alanine + Pyruvate <=> L-alanine + 3-oxopropanoate  (cytosol)
   Genes: aptA [Atu3329] or ATU_RS15250 [Atu3300] or ATU_RS04975 [Atu1002]

5. Beta-Aminopropion Aldehyde:NAD+ Oxidoreductase
   beta-Aminopropion aldehyde + H2O + NAD+ => beta-alanine + 2 H+ + NADH  (cytosol)
   Genes: ATU_RS24995 [Atu5228] or adh [Atu2224] or ATU_RS10445 [Atu2139] or ATU_RS18455 [Atu3959] or ATU_RS18410 [Atu3950] or ATU_RS22775 [Atu4849] or ATU_RS15740 [Atu3401] or ATU_RS19830 [Atu4241]

Genes: ATU_RS15740, ATU_RS19830, ATU_RS24995, adh, ATU_RS10445, ATU_RS18455, ATU_RS22775, ATU_RS18410, aptA, ATU_RS15250, ATU_RS04975, 176299.1.3501.peg